A KEGG organism pathway
Organism: Salvia hispanica (chia) (Eukaryotes > Plants > Eudicots > Mint family)
Projected from a reference pathway through KEGG orthologs, so not all of it need apply to this organism.

Interactions and regulation (reference wiring, genes placed by orthology):
* Key: -> activation, -| inhibition, => induced expression, =| repressed expression, --- binding, -+- dissociation, ..> indirect effect, -/- lost interaction, ... state change.
* PEX1 is linked to PEX6 (relation type not given)
* PEX7/125193940 [PEX7] is linked to PEX5 (relation type not given)
* PEX5 is linked to PEX14 (relation type not given)
* 125218861 [PEX13]/125213277 [PEX13] is linked to PEX14 (relation type not given)

Genes:
* SSE1 (125224430): peroxisome biogenesis protein 16 isoform X1 [K13335]
* 125190627: peroxisome biogenesis protein 3-1-like [K13336]
* 125186815: peroxisome biogenesis protein 19-2-like [K13337]
* 125196532: peroxisome biogenesis protein 19-1-like [K13337]
* PEX1 (125205501): peroxisome biogenesis protein 1 isoform X1 [K13338; EC 3.6.4.-]
* PEX6 (125214867): peroxisome biogenesis protein 6 isoform X1 [K13339; EC 3.6.4.-]
* 125193940: peroxisome biogenesis protein 7-like isoform X1 [K13341]
* PEX7 (125213886): peroxisome biogenesis protein 7-like [K13341]
* PEX5 (125222169): peroxisome biogenesis protein 5 [K13342]
* PEX14 (125214084): peroxisomal membrane protein PEX14 [K13343]
* 125218861: peroxisomal membrane protein 13-like [K13344]
* 125213277: peroxisomal membrane protein 13 [K13344]
* PEX12 (125202742): peroxisome biogenesis protein 12 [K13345]
* PEX10 (125209094): peroxisome biogenesis factor 10 [K13346; EC 2.3.2.27]
* 125186469: peroxisome biogenesis protein 2-like [K06664; EC 2.3.2.27, 2.3.2.36]
* 125203768: peroxisome biogenesis protein 2-like [K06664; EC 2.3.2.27, 2.3.2.36]
* 125187326: peroxisomal membrane protein PMP22-like [K13347]
* 125201029: peroxisomal membrane protein PMP22-like [K13347]
* 125201557: protein sym-1 [K13347]
* 125190462: PXMP2/4 family protein 2-like [K13348]
* 125192689: PXMP2/4 family protein 4-like [K13348]
* 125194346: protein Mpv17-like [K13348]
* 125196591: protein SYM1 [K13348]
* 125197994: PXMP2/4 family protein 4-like [K13348]
* 125219095: PXMP2/4 family protein 4-like [K13348]
* 125211893: protein SYM1-like isoform X1 [K13348]
* 125212380: PXMP2/4 family protein 4-like [K13348]
* 125215436: mpv17-like protein [K13348]
* 125189335: peroxisomal nicotinamide adenine dinucleotide carrier-like [K13354]
* 125223506: peroxisomal nicotinamide adenine dinucleotide carrier [K13354]
* 125203940: peroxisomal nicotinamide adenine dinucleotide carrier-like isoform X1 [K13354]
* 125214766: 2-hydroxyacyl-CoA lyase-like [K12261; EC 4.1.2.63]
* 125214936: 2-hydroxyacyl-CoA lyase-like [K12261; EC 4.1.2.63]
* PAHX (125186955): phytanoyl-CoA dioxygenase isoform X1 [K00477; EC 1.14.11.18]
* 125194315: acyl-coenzyme A oxidase 3, peroxisomal-like [K00232; EC 1.3.3.6]
* 125194316: acyl-coenzyme A oxidase 3, peroxisomal-like [K00232; EC 1.3.3.6]
* 125196556: peroxisomal acyl-coenzyme A oxidase 1-like [K00232; EC 1.3.3.6]
* ACX4 (125222490): acyl-coenzyme A oxidase 4, peroxisomal [K00232; EC 1.3.3.6]
* 125192223: 3-ketoacyl-CoA thiolase 2, peroxisomal-like [K07513; EC 2.3.1.16]
* 125207798: 3-ketoacyl CoA thiolase 1, peroxisomal-like [K07513; EC 2.3.1.16]
* 125195696: 3-ketoacyl-CoA thiolase 2, peroxisomal [K07513; EC 2.3.1.16]
* 125211318: 3-ketoacyl CoA thiolase 1, peroxisomal-like [K07513; EC 2.3.1.16]
* 125187272: peroxisomal 2,4-dienoyl-CoA reductase [(3E)-enoyl-CoA-producing]-like [K13237; EC 1.3.1.124]
* 125216932: peroxisomal 2,4-dienoyl-CoA reductase [(3E)-enoyl-CoA-producing]-like [K13237; EC 1.3.1.124]
* 125193671: peroxisomal 2,4-dienoyl-CoA reductase [(3E)-enoyl-CoA-producing]-like [K13237; EC 1.3.1.124]
* DCI1 (125203834): delta(3,5)-Delta(2,4)-dienoyl-CoA isomerase, peroxisomal [K12663; EC 5.3.3.21]
* ABCD1 (125212443): ABC transporter D family member 1 isoform X1 [K25819; EC 7.6.2.4]
* LACS2 (125188535): probable CoA ligase CCL6 [K01897; EC 6.2.1.3]
* LACS1 (125216324): long chain acyl-CoA synthetase 1 [K01897; EC 6.2.1.3]
* 125193078: long chain acyl-CoA synthetase 6, peroxisomal-like [K01897; EC 6.2.1.3]
* 125207514: long chain acyl-CoA synthetase 6, peroxisomal-like isoform X1 [K01897; EC 6.2.1.3]
* 125196167: probable acyl-activating enzyme 16, chloroplastic [K01897; EC 6.2.1.3]
* 125196331: long chain acyl-CoA synthetase 4-like [K01897; EC 6.2.1.3]
* 125211764: long chain acyl-CoA synthetase 4-like [K01897; EC 6.2.1.3]
* 125200993: long chain acyl-CoA synthetase 4-like [K01897; EC 6.2.1.3]
* 125213009: long chain acyl-CoA synthetase 4-like [K01897; EC 6.2.1.3]
* 125222834: LOW QUALITY PROTEIN: long chain acyl-CoA synthetase 6, peroxisomal-like [K01897; EC 6.2.1.3]
* LACS8 (125214579): long chain acyl-CoA synthetase 8 isoform X1 [K01897; EC 6.2.1.3]
* LACS9 (125223859): long chain acyl-CoA synthetase 9, chloroplastic [K01897; EC 6.2.1.3]
* NUDX19 (125216701): nudix hydrolase 19, chloroplastic [K03426; EC 3.6.1.22]
* 125193983: malonyl-CoA decarboxylase, mitochondrial-like isoform X1 [K01578; EC 4.1.1.9]
* 125185680: fatty acyl-CoA reductase 2, chloroplastic-like isoform X1 [K13356; EC 1.2.1.84]
* 125187461: fatty acyl-CoA reductase 2, chloroplastic-like [K13356; EC 1.2.1.84]
* MS2 (125191213): fatty acyl-CoA reductase 2, chloroplastic [K13356; EC 1.2.1.84]
* 125205151: fatty acyl-CoA reductase 2, chloroplastic-like [K13356; EC 1.2.1.84]
* 125215831: fatty acyl-CoA reductase 3-like isoform X1 [K13356; EC 1.2.1.84]
* 125216433: fatty acyl-CoA reductase 1-like [K13356; EC 1.2.1.84]
* 125206701: fatty acyl-CoA reductase 2, chloroplastic-like [K13356; EC 1.2.1.84]
* 125208987: fatty acyl-CoA reductase 1-like [K13356; EC 1.2.1.84]
* 125212063: fatty acyl-CoA reductase 3-like [K13356; EC 1.2.1.84]
* 125220425: fatty acyl-CoA reductase 2, chloroplastic-like [K13356; EC 1.2.1.84]
* 125220430: fatty acyl-CoA reductase 2, chloroplastic-like [K13356; EC 1.2.1.84]
* 125220641: fatty acyl-CoA reductase 2, chloroplastic-like [K13356; EC 1.2.1.84]
* 125220651: fatty acyl-CoA reductase 2, chloroplastic-like [K13356; EC 1.2.1.84]
* 125220667: fatty acyl-CoA reductase 2, chloroplastic-like [K13356; EC 1.2.1.84]
* 125213533: fatty acyl-CoA reductase 2, chloroplastic-like [K13356; EC 1.2.1.84]
* 125222413: alcohol-forming fatty acyl-CoA reductase-like [K13356; EC 1.2.1.84]
* 125215056: fatty acyl-CoA reductase 3-like isoform X1 [K13356; EC 1.2.1.84]
* 125215369: fatty acyl-CoA reductase 3-like [K13356; EC 1.2.1.84]
* 125223936: fatty acyl-CoA reductase 2, chloroplastic-like [K13356; EC 1.2.1.84]
* 125223969: fatty acyl-CoA reductase 2, chloroplastic-like [K13356; EC 1.2.1.84]
* 125224177: fatty acyl-CoA reductase 3-like [K13356; EC 1.2.1.84]
* 125222626: mevalonate kinase-like [K00869; EC 2.7.1.36]
* 125204219: mevalonate kinase-like [K00869; EC 2.7.1.36]
* 125215726: serine--glyoxylate aminotransferase [K00830; EC 2.6.1.44, 2.6.1.45, 2.6.1.51]
* 125223183: serine--glyoxylate aminotransferase-like [K00830; EC 2.6.1.44, 2.6.1.45, 2.6.1.51]
* 125196067: isocitrate dehydrogenase [NADP]-like [K00031; EC 1.1.1.42]
* 125199570: isocitrate dehydrogenase [NADP]-like [K00031; EC 1.1.1.42]
* CICDH (125214031): isocitrate dehydrogenase [NADP], chloroplastic [K00031; EC 1.1.1.42]
* 125212731: probable sarcosine oxidase [K00306; EC 1.5.3.1, 1.5.3.7]
* 125187991: hydroxymethylglutaryl-CoA lyase, mitochondrial [K01640; EC 4.1.3.4]
* 125196310: 3-hydroxy-3-methylglutaryl-CoA lyase, cytoplasmic-like isoform X1 [K01640; EC 4.1.3.4]
* 125196656: hydroxymethylglutaryl-CoA lyase, mitochondrial-like isoform X1 [K01640; EC 4.1.3.4]
* GOX3 (125194394): glycolate oxidase [K11517; EC 1.1.3.15]
* 125195700: glycolate oxidase 1-like [K11517; EC 1.1.3.15]
* 125213351: glycolate oxidase 1 [K11517; EC 1.1.3.15]
* 125217835: catalase-like [K03781; EC 1.11.1.6]
* 125219009: catalase [K03781; EC 1.11.1.6]
* 125201192: catalase-like isoform X1 [K03781; EC 1.11.1.6]
* 125185472: superoxide dismutase [Cu-Zn] [K04565; EC 1.15.1.1]
* CSD3 (125188997): superoxide dismutase [Cu-Zn] 2 isoform X1 [K04565; EC 1.15.1.1]
* 125205015: superoxide dismutase [Cu-Zn]-like [K04565; EC 1.15.1.1]
* CSD2 (125215757): superoxide dismutase [Cu-Zn], chloroplastic [K04565; EC 1.15.1.1]
* 125193071: superoxide dismutase [Cu-Zn]-like [K04565; EC 1.15.1.1]
* 125187399: superoxide dismutase [Mn], mitochondrial-like isoform X1 [K04564; EC 1.15.1.1]
* FSD2 (125190425): superoxide dismutase [Fe], chloroplastic-like [K04564; EC 1.15.1.1]
* FSD3 (125211000): superoxide dismutase [Fe] 3, chloroplastic [K04564; EC 1.15.1.1]
* 125199941: superoxide dismutase [Fe], chloroplastic-like [K04564; EC 1.15.1.1]
* 125201871: superoxide dismutase [Mn], mitochondrial-like [K04564; EC 1.15.1.1]
* 125223138: LOW QUALITY PROTEIN: xanthine dehydrogenase 1-like [K00106; EC 1.17.1.4, 1.17.3.2]
* IBR1 (125211484): tropinone reductase-like 3 [K11147; EC 1.1.-.-]

This pathway is Peroxisome - Salvia hispanica (chia).
KEGG pathway shis04146
Class: Cellular Processes > Transport and catabolism
